EMBL GEMs Actinoalloteichus hymeniacidonis HPA177 T DSM 45092 T: Exchange and demand reactions
Organism: Actinoalloteichus hymeniacidonis HPA177 T DSM 45092 T
154 reactions.

Boundary reactions, extracellular space, both ways: D-Glucose; H2O; 2-Dehydro-D-gluconate; H+; 2-Phosphoglycolate; L-Leucine; 3 Hydroxyphenylacetic acid; 4-Hydroxybenzaldehyde; L-Alanine; Chloride; Dextrin; Starch; L-Arabinose; L Arabinitol; Acetaldehyde; N-Acetyl-D-glucosamine; Choline; N-Acetylneuraminate; Phosphate; Acetyl-cystine-bimane; Ammonium; L-Malate; D-Alanyl-D-alanine; L-Asparagine; L-Cysteine; D-Alanine; L-Glutamine; L-Threonine; L-Arginine; Allantoin; Cys-Gly; Maltose; N-Acetyl-D-glucosamine(anhydrous)N-Acetylmuramic acid; D Arabinose; Fe3+; L-Lysine; L-Aspartate; Arsenite; Arsenate; Potassium; L-Proline; Cellobiose; Bimane; R R 2 3 Butanediol; Butanesulfonate; Butanesulfonate; Butyrate (n-C4:0); Benzyl alcohol; Benzoate; Calcium; Cellulose (n=4 repeating units); Citrate; Magnesium; Mn2+; Co2+; Zinc; Succinate; CO2; L-Carnitine; Cu2+; Cu+; O2; L-Glutamate; Diacetyl; 2-Dehydro-3-deoxy-D-gluconate; D-Lactate; Deoxyribose; Celluose (n=500 repeating units, beta-1,4 glc); Ethanolamine; Ethanesulfonate; Ethanesulfonate; Fe2+; Enterochelin; D-Fructose; Fumarate; Sn-Glycero-3-phosphoethanolamine; D-Galactose; D-Galactonate; Galactitol; D-Glucosamine; D-Glucarate; D-Glucuronate; Beta-1,3/1,4-glucan (Barley, n=1500, Glc beta1->3,4 Glc); Beta-1,3/1,4-glucan (Barley, n=6, Glc beta1->3,4 Glc); Beta-1,3/1,4-glucan (Barley, n=4, Glc beta1->3,4 Glc); D-Glyceraldehyde; Glycine betaine; Glycolate; Glycerol; Guanine; Hydrogen sulfide; Protoheme; Hexanesulfonate; 4-Hydroxyphenylacetate; Hypoxanthine; Taurine; Isocitrate; Indole 3 acetaldehyde; L-Isoleucine; Myo-Inositol; Isethionic acid; Isethionate; Alpha L Arabinan; Lactose; L-Lactate; Laminaribiose; Laminarin (n=30 repeat units, beta -1,3 glc); D-Malate; Maltoheptaose; Mannotetraose; Two linked disacharide pentapeptide murein units (uncrosslinked, middle of chain); Two disacharide linked murein units, pentapeptide crosslinked tetrapeptide (A2pm->D-ala) (middle of chain); Two disacharide linked murein units, pentapeptide corsslinked tripeptide (A2pm->A2pm) (middle of chain); Three linked disacharide pentapeptide murein units (uncrosslinked, middle of chain); Three disacharide linked murein units (pentapeptide crosslinked tetrapeptide (A2pm->D-ala) tetrapeptide corsslinked tetrapeptide (A2pm->D-ala)) (middle of chain); L-Methionine; Undecaprenyl-diphospho-N-acetylmuramoyl-(N-acetylglucosamine)-L-ala-D-glu-meso-2,6-diaminopimeloyl-D-ala-D-ala; Undecaprenyl diphosphate; Methanesulfonate; Nitrite; Nitrate; Undecaprenyl diphosphate galactose-rhamnose-mannose-abequose-acetyl; Phthiocerol dimycocerosate A (Mtb); (R)-Pantothenate; L-Prolinylglycine; Putrescine; Pyridoxamine; Pyridoxine; Sulfate; L-Valine; Raffinose; Spermidine; Urea; D-Ribose; L-Rhamnose; Salmochelin-S4; D-Sorbitol; Shikimate; Sulfur; Sulfoacetate; Sulfoacetate; L-tartrate; Trehalose; Uracil; Xylan (12 backbone units, 3 glcur side chain); Xylan (4 backbone units, 1 glcur side chain); Xylan (8 backbone units, 2 glcur side chain); Xylotriose; D-Xylose; Xylobiose.
Boundary reactions, cytosol, leaves the system: 4-Hydroxy-benzyl alcohol; 5'-deoxyribose; Lipoate (protein bound); Siroheme.